Mitophagy - yeast - Kluyveromyces lactis
KEGG pathway kla04139
Organism: Kluyveromyces lactis (Eukaryotes > Fungi > Ascomycetes > Saccharomycetes)
Derived from the reference map by orthology, which does not show that the pathway is active here.
Class: Cellular Processes > Transport and catabolism

Interactions and regulation (reference wiring, genes placed by orthology):
- Key: -> activation, -| inhibition, => induced expression, =| repressed expression, --- binding, -+- dissociation, ..> indirect effect, -/- lost interaction, ... state change.
- Sirolimus (JAN/USAN/INN) is linked to KLLA0_B13948g [MTOR] (relation type not given)
- KLLA0_B13948g [MTOR] -> the complex of KLLA0_D17160g [SNRPD3] + KLLA0_C06182g [SIN3A] + KLLA0_F20680g [UME6]
- the complex of KLLA0_D17160g [SNRPD3] + KLLA0_C06182g [SIN3A] + KLLA0_F20680g [UME6] => KLLA0_A00660g [ATG32]
- KLLA0_D14377g [WSC]/KLLA0_C12177g [WSC] -> KLLA0_E06447g [PRKCA] (indirect effect)
- KLLA0_E06447g [PRKCA] -> KLLA0_F14190g [BCK1] (phosphorylation)
- KLLA0_F14190g [BCK1] -> KLLA0_D07304g [MKK1_2] (phosphorylation)
- KLLA0_D07304g [MKK1_2] -> KLLA0_B11902g [MAPK7] (phosphorylation)
- KLLA0_B11902g [MAPK7] -> KLLA0_A00660g [ATG32] (indirect effect)
- KLLA0_A00638g [SLN1] -| KLLA0_E09505g [SSK1] (indirect effect)
- KLLA0_E09505g [SSK1] -> KLLA0_E15313g [PBS2] (indirect effect)
- KLLA0_E15313g [PBS2] -> KLLA0_F20053g [P38] (phosphorylation)
- KLLA0_F20053g [P38] -> KLLA0_E04247g [CSNK2A] group (KLLA0_E04247g [CSNK2A], KLLA0_F16467g [CSNK2A], KLLA0_A04818g [CSNK2B], KLLA0_E21869g [CSNK2B]) (indirect effect)
- KLLA0_E04247g [CSNK2A] group -> KLLA0_A00660g [ATG32] (phosphorylation)
- KLLA0_E06711g [YME1L1] -> KLLA0_A00660g [ATG32]
- KLLA0_A00660g [ATG32] -> KLLA0_E20593g [GABARAP]
- KLLA0_C07909g [FIS1] -> KLLA0_F12892g [DNM1L]
- KLLA0_F12892g [DNM1L] -> KLLA0_B12133g [ATG11]
- the complex of KLLA0_A01573g [MDM34] + KLLA0_F08041g [MDM10] + KLLA0_C06028g [MDM12] + KLLA0_F15796g [MMM1] -> KLLA0_F12892g [DNM1L]

Genes:
- KLLA0_B13948g: uncharacterized protein [K07203; EC 2.7.11.1]
- KLLA0_D17160g: uncharacterized protein [K11088]
- KLLA0_C06182g: uncharacterized protein [K11644]
- KLLA0_F20680g: uncharacterized protein [K09243]
- KLLA0_A00660g: uncharacterized protein [K17984]
- KLLA0_E06711g: uncharacterized protein [K08955; EC 3.4.24.-]
- KLLA0_D14377g: uncharacterized protein [K11244]
- KLLA0_C12177g: uncharacterized protein [K11244]
- KLLA0_E06447g: uncharacterized protein [K02677; EC 2.7.11.13]
- KLLA0_F14190g: uncharacterized protein [K11229; EC 2.7.11.25]
- KLLA0_D07304g: uncharacterized protein [K08294; EC 2.7.12.2]
- KLLA0_B11902g: uncharacterized protein [K04464; EC 2.7.11.24]
- KLLA0_A00638g: uncharacterized protein [K11231; EC 2.7.13.3]
- KLLA0_E09505g: uncharacterized protein [K11233]
- KLLA0_E15313g: uncharacterized protein [K11227; EC 2.7.12.2]
- KLLA0_F20053g: uncharacterized protein [K04441; EC 2.7.11.24]
- KLLA0_E04247g: uncharacterized protein [K03097; EC 2.7.11.1]
- KLLA0_F16467g: uncharacterized protein [K03097; EC 2.7.11.1]
- KLLA0_A04818g: uncharacterized protein [K03115]
- KLLA0_E21869g: uncharacterized protein [K03115]
- KLLA0_C07909g: uncharacterized protein [K17969]
- KLLA0_F12892g: uncharacterized protein [K17065; EC 3.6.5.5]
- KLLA0_B12133g: uncharacterized protein [K08330]
- KLLA0_A01573g: uncharacterized protein [K17775]
- KLLA0_F08041g: uncharacterized protein [K17774]
- KLLA0_C06028g: uncharacterized protein [K17765]
- KLLA0_F15796g: uncharacterized protein [K17764]
- KLLA0_E20593g: uncharacterized protein [K08341]
- KLLA0_C17160g: uncharacterized protein [K08269; EC 2.7.11.1]
- KLLA0_A02695g: uncharacterized protein [K19717]
- KLLA0_F06985g: uncharacterized protein [K19708; EC 3.1.3.16, 3.1.3.43]
- KLLA0_A04301g: uncharacterized protein [K00889; EC 2.7.1.68]
- KLLA0_F04081g: uncharacterized protein [K18191]
- KLLA0_B11341g: uncharacterized protein [K17800]
- KLLA0_B11748g: uncharacterized protein [K17800]
- KLLA0_E01013g: uncharacterized protein [K11841; EC 3.4.19.12]
- KLLA0_C18799g: uncharacterized protein [K19718]
